Tetrahydrofolate biosynthesis in Meyerozyma guilliermondii ATCC 6260

Class: Cofactor biosynthesis. Proteins placed by automatic annotation (unreviewed entries).

Sub-pathway: 4-aminobenzoate from chorismate
Step 1 of 2: aminodeoxychorismate synthase (EC 2.6.1.85). Genes: PGUG_03779 (A5DKH8)
  chorismate + L-glutamine = 4-amino-4-deoxychorismate + L-glutamate [RHEA:11672]

Sub-pathway: 7,8-dihydrofolate from 2-amino-4-hydroxy-6-hydroxymethyl-7,8-dihydropteridine diphosphate and 4-aminobenzoate
Step 1 of 2: dihydropteroate synthase (EC 2.5.1.15); 2-amino-4-hydroxy-6-hydroxymethyldihydropteridine diphosphokinase (EC 2.7.6.3). Genes: PGUG_03380 (A5DJC9)
  (7,8-dihydropterin-6-yl)methyl diphosphate + 4-aminobenzoate = 7,8-dihydropteroate + diphosphate [RHEA:19949]
  6-hydroxymethyl-7,8-dihydropterin + ATP = (7,8-dihydropterin-6-yl)methyl diphosphate + AMP + H(+) [RHEA:11412]

Not placed at a step:
Other members. Genes: PGUG_03856 (A5DKQ5)
